Amino acid metabolism > degradation > branched-chain amino acid > acyl-CoA dehydrogenase oxidation > ETF electron transfer flavoprotein heterodimer > subunit beta
Trochodendron aralioides, MapMan bin assignment (PLAZA 5.0)

Identifier: 4.2.7.8.1.2
Parent bin: Amino acid metabolism > degradation > branched-chain amino acid > acyl-CoA dehydrogenase oxidation > ETF electron transfer flavoprotein heterodimer

Genes assigned to this bin (1):
- TAR636G2559
